GMP biosynthesis in Melghirimyces algeriensis

Class: Purine metabolism. Proteins placed by automatic annotation (unreviewed entries).

Sub-pathway: GMP from XMP (L-Gln route)
Step 1 of 1: GMP synthase (glutamine-hydrolyzing) (EC 6.3.5.2). Genes: guaA (SAMN06264849_11751, A0A521FEC9)
  XMP + L-glutamine + ATP + H2O = GMP + L-glutamate + AMP + diphosphate + 2 H(+) [RHEA:11680]
